Organism: Floricoccus tropicus. Proteins placed by automatic annotation (unreviewed entries).

Member: tRNA (guanine(46)-N(7))-methyltransferase (EC 2.1.1.33). Genes: trmB (BG261_10535, A0A1E8GP92)
  guanosine(46) in tRNA + S-adenosyl-L-methionine = N(7)-methylguanosine(46) in tRNA + S-adenosyl-L-homocysteine [RHEA:42708]

Pathway: N(7)-methylguanine-tRNA biosynthesis (trna modification) in Floricoccus tropicus.
